Nicotinate and nicotinamide metabolism - Actinoalloteichus caeruleus
KEGG pathway acau00760
Organism: Actinoalloteichus caeruleus (Prokaryotes > Bacteria > Actinomycetota > Actinoalloteichus)
Genes are placed on KEGG's reference pathway by orthology. The organism may not use every step.
Only part of this genome's gene assignments is listed here.
Class: Metabolism > Metabolism of cofactors and vitamins

[NAD biosynthesis, aspartate => quinolinate => NAD (module M00115, partly present)]
Step 1: L-Aspartate => Iminoaspartate. Reaction R00481 or R07410 or R07407.
Step 2: Iminoaspartate => Quinolinate. Quinolinate + 2 H2O + Orthophosphate <=> Iminoaspartate + Glycerone phosphate (R04292, EC 2.5.1.72). Catalysed by quinolinate synthase: nadA (ACOJVX_17655).
Step 3: Quinolinate => Nicotinate D-ribonucleotide. Nicotinate D-ribonucleotide + Diphosphate + CO2 <=> Quinolinate + 5-Phospho-alpha-D-ribose 1-diphosphate (R03348, EC 2.4.2.19). Catalysed by nicotinate-nucleotide pyrophosphorylase (carboxylating): nadC (ACOJVX_17645).
Step 4: Nicotinate D-ribonucleotide <=> Deamino-NAD+. ATP + Nicotinate D-ribonucleotide <=> Diphosphate + Deamino-NAD+ (R03005, EC 2.7.7.18). Catalysed by nicotinate-nucleotide adenylyltransferase: nadD (ACOJVX_19365).
Step 5: Deamino-NAD+ => NAD+. Reaction R00189 or R00257.

[Further reactions]
- Nicotinate D-ribonucleotide => Nicotinate D-ribonucleoside. Nicotinate D-ribonucleotide + H2O <=> Nicotinate D-ribonucleoside + Orthophosphate (R03346, EC 3.1.3.5). Catalysed by 5'/3'-nucleotidase: surE (ACOJVX_20610).
- Deamino-NAD+ => Nicotinate D-ribonucleotide. Deamino-NAD+ + H2O <=> AMP + Nicotinate D-ribonucleotide (R03004, EC 3.6.1.22). Catalysed by NAD+ diphosphatase: nudC (ACOJVX_03765).
- NAD+ => Nicotinamide D-ribonucleotide. NAD+ + H2O <=> AMP + Nicotinamide D-ribonucleotide (R00103, EC 3.6.1.22). Catalysed by NAD+ diphosphatase: nudC.
- Nicotinamide D-ribonucleotide <=> NAD+. ATP + Nicotinamide D-ribonucleotide <=> Diphosphate + NAD+ (R00137, EC 2.7.7.18). Catalysed by nicotinate-nucleotide adenylyltransferase: nadD.
- Nicotinamide D-ribonucleotide => Nicotinamide-beta-riboside. Nicotinamide D-ribonucleotide + H2O <=> Nicotinamide-beta-riboside + Orthophosphate (R02323, EC 3.1.3.5). Catalysed by 5'/3'-nucleotidase: surE.
